Glutamate metabolism in Vibrio fluvialis PG41
Subsystem of AGORA2 Vibrio fluvialis PG41, a genome-scale metabolic model of Vibrio fluvialis PG41, version 2.01. It holds 10 reactions and 15 genes.

1. glutamate racemase (GLUR), EC 5.1.1.3
   D-Glutamate ⇌ L-glutamate  (cytosol)
   Genes: ((g.210314.CDS.4570)) or ((g.210314.CDS.4842))

2. 4-aminobutyrate transaminase (ABTAr), EC 2.6.1.19
   4-Aminobutanoate + 2-Oxoglutarate ⇌ L-glutamate + Succinic semialdehyde  (cytosol)
   Genes: g.210314.CDS.3274 or g.210314.CDS.660

3. L-Alanine Transaminase (ALATA_L), EC 2.6.1.2
   2-Oxoglutarate + L-alanine ⇌ L-glutamate + Pyruvate  (cytosol)

4. Glutamine Synthetase (GLNS), EC 6.3.1.2
   ATP + L-glutamate + Ammonium → ADP + L-glutamine + H+ + phosphate  (cytosol)
   Genes: g.210314.CDS.1837

5. glutaminase (GLUN), EC 1.4.1.13, 1.4.7.1, 3.5.1.2, 3.5.1.38, 4.3.3.6, 6.3.4.2, 6.3.5.2, 6.3.5.4, 6.3.5.5
   L-glutamine + H2O → L-glutamate + Ammonium  (cytosol)
   Genes: g.210314.CDS.3820

6. Glutamate Decarboxylase (GLUDC), EC 4.1.1.15
   L-glutamate + H+ → 4-Aminobutanoate + CO2  (cytosol)
   Genes: ((g.210314.CDS.795)) or ((g.210314.CDS.871))

7. glutamate dehydrogenase (NAD) (GLUDxi), EC 1.4.1.4
   L-glutamate + H2O + NAD+ → 2-Oxoglutarate + H+ + NADH + Ammonium  (cytosol)
   Genes: g.210314.CDS.3555

8. L-Glutamate:NADP+ oxidoreductase (transaminating) (GLUOX), EC 1.4.1.13
   2 L-glutamate + NADP+ ⇌ 2-Oxoglutarate + L-glutamine + H+ + NADPH  (cytosol)
   Genes: (g.210314.CDS.2880 or g.210314.CDS.2137 or g.210314.CDS.2646) and (g.210314.CDS.2746 or g.210314.CDS.2493)

9. 1-pyrroline-5-carboxylate dehydrogenase (P5CD), EC 1.5.1.12
   1-Pyrroline-5-carboxylate + 2 H2O + NAD+ → L-glutamate + H+ + NADH  (cytosol)
   Genes: g.210314.CDS.1622

10. 1-pyrroline-5-carboxylate dehydrogenase (PUTA3), EC 1.5.1.12
   L-Glutamate 5-semialdehyde + H2O + NAD+ → L-glutamate + 2 H+ + NADH  (cytosol)
   Genes: g.210314.CDS.1622